Organism: Sporosarcina newyorkensis. Proteins placed by automatic annotation (unreviewed entries).

Sub-pathway: 2-oxobutanoate from L-threonine
Step 1 of 1: threonine ammonia-lyase (EC 4.3.1.19). Genes: ilvA (SAMN04244570_0948, A0A1T4XME7)
  L-threonine = 2-oxobutanoate + NH4(+) [RHEA:22108]

Sub-pathway: L-isoleucine from 2-oxobutanoate
Step 1 of 4: acetolactate synthase (EC 2.2.1.6). Genes: SAMN04244570_1612 (A0A1T4Y0N1), SAMN04244570_1611 (A0A1T4Y0Q7)
  2 pyruvate + H(+) = (2S)-2-acetolactate + CO2 [RHEA:25249]
Step 2 of 4: ketol-acid reductoisomerase (NADP(+)) (EC 1.1.1.86); ketol-acid reductoisomerase [NAD(P)(+)] (EC 1.1.1.383). Genes: ilvC (SAMN04244570_1613, A0A1T4Y0M9)
  (2R)-2,3-dihydroxy-3-methylbutanoate + NADP(+) = (2S)-2-acetolactate + NADPH + H(+) [RHEA:22068]
  (2R,3R)-2,3-dihydroxy-3-methylpentanoate + NADP(+) = (S)-2-ethyl-2-hydroxy-3-oxobutanoate + NADPH + H(+) [RHEA:13493]
Step 3 of 4: dihydroxy-acid dehydratase (EC 4.2.1.9). Genes: ilvD (SAMN04244570_1610, A0A1T4Y135)
  (2R,3R)-2,3-dihydroxy-3-methylpentanoate = (S)-3-methyl-2-oxopentanoate + H2O [RHEA:27694]
  (2R)-2,3-dihydroxy-3-methylbutanoate = 3-methyl-2-oxobutanoate + H2O [RHEA:24809]
Step 4 of 4: branched-chain-amino-acid transaminase (EC 2.6.1.42). Genes: SAMN04244570_2280 (A0A1T4YCY9)
  L-isoleucine + 2-oxoglutarate = (S)-3-methyl-2-oxopentanoate + L-glutamate [RHEA:24801]
  L-leucine + 2-oxoglutarate = 4-methyl-2-oxopentanoate + L-glutamate [RHEA:18321]
  L-valine + 2-oxoglutarate = 3-methyl-2-oxobutanoate + L-glutamate [RHEA:24813]
Step 4 of 4: branched-chain-amino-acid transaminase (EC 2.6.1.42). Genes: SAMN04244570_0576 (A0A1T4XE99)
  L-valine + 2-oxoglutarate = 3-methyl-2-oxobutanoate + L-glutamate [RHEA:24813]
  L-isoleucine + 2-oxoglutarate = (S)-3-methyl-2-oxopentanoate + L-glutamate [RHEA:24801]
  L-leucine + 2-oxoglutarate = 4-methyl-2-oxopentanoate + L-glutamate [RHEA:18321]

Pathway: L-isoleucine biosynthesis (amino-acid biosynthesis) in Sporosarcina newyorkensis.
